Organism: Acer truncatum
Source: MapMan bin assignment (PLAZA 5.0)

Genes assigned to this bin (8):
Atru.chr1.1405, Atru.chr11.548, Atru.chr12.1802, Atru.chr13.1706, Atru.chr7.905, Atru.chr8.1906, Atru.chr9.1737, Atru.chr9.1738

MapMan bin: Solute transport > carrier-mediated transport > BART superfamily > AEC family > auxin efflux transporter (PIN)
Identifier: 24.2.5.2.1
Parent bin: Solute transport > carrier-mediated transport > BART superfamily > AEC family
